Organism: Canis lupus familiaris. Proteins placed by automatic annotation (unreviewed entries).

Sub-pathway: L-serine from 3-phospho-D-glycerate
Step 1 of 3: phosphoglycerate dehydrogenase (EC 1.1.1.95). Genes: LOC119863969 (A0A8I3MV74), LOC119863976 (A0A8I3N9D6)
  (2R)-3-phosphoglycerate + NAD(+) = 3-phosphooxypyruvate + NADH + H(+) [RHEA:12641]
Step 2 of 3: phosphoserine transaminase (EC 2.6.1.52). Genes: PSAT1 (A0A8I3N2Q3)
  O-phospho-L-serine + 2-oxoglutarate = 3-phosphooxypyruvate + L-glutamate [RHEA:14329]
Step 3 of 3: phosphoserine phosphatase (EC 3.1.3.3). Genes: PSPH (A0A8I3NC12)
  O-phospho-L-serine + H2O = L-serine + phosphate [RHEA:21208]
  O-phospho-D-serine + H2O = D-serine + phosphate [RHEA:24873]

Pathway: L-serine biosynthesis (amino-acid biosynthesis) in Canis lupus familiaris.
